MapMan bin: Photosynthesis > CAM/C4 photosynthesis > phosphoenolpyruvate (PEP) carboxylase activity
Species: Amborella trichopoda
Database: MapMan bin assignment (PLAZA 5.0)
Identifier: 1.4.1
Parent bin: Photosynthesis > CAM/C4 photosynthesis
Child terms with annotated genes: Photosynthesis > CAM/C4 photosynthesis > phosphoenolpyruvate (PEP) carboxylase activity > PEP carboxylase (2); Photosynthesis > CAM/C4 photosynthesis > phosphoenolpyruvate (PEP) carboxylase activity > PEP carboxylase regulatory kinase (PPCK) (1)

Photosynthesis > CAM/C4 photosynthesis > phosphoenolpyruvate (PEP) carboxylase activity > PEP carboxylase (2):
- ATR0598G239
- ATR0602G034

Photosynthesis > CAM/C4 photosynthesis > phosphoenolpyruvate (PEP) carboxylase activity > PEP carboxylase regulatory kinase (PPCK) (1):
- ATR0048G059
